# Chemical carcinogenesis - receptor activation - Myotis daubentonii (Daubenton's bat)
KEGG pathway mdt05207
Organism: Myotis daubentonii (Daubenton's bat) (Eukaryotes > Animals > Mammals > Chiroptera)
Derived from the reference map by orthology, which does not show that the pathway is active here.
Class: Human Diseases > Cancer: overview

Carcinogenesis is a multistage process that consists of initiation, promotion, and progression stages. Chemicals or environmental factors may act at any of these stages to induce and/or enhance the carcinogenic process. Based on their mode-of-action, carcinogens can be classified as genotoxic or non-genotoxic. Genotoxic agent begins their action at the deoxyribonucleic acid (DNA) level, causing DNA damage through several mechanisms. Non-genotoxic carcinogens are chemicals that cause the development of tumors through multiple non-genotoxic events and epigenetic alterations without direct interaction with DNA. One non-genotoxic mechanism involves receptor activation. Biological mechanisms involving receptor activation fall into two broad categories: (i) those that involve cell surface receptors and some intracellular receptors that activate signal transduction pathways, resulting in biological responses, including gene transcription, and (ii) those that involve intracellular receptors that translocate into the nucleus and act as transcription factors regulating gene expression. Both classes of receptors can be involved in mechanisms of carcinogenesis.

Interactions and regulation (reference wiring, genes placed by orthology)
Nicotine activates CHRNA7, CHRNA4/CHRNB2, CHRNA3/CHRNB4 and CHRNA3/CHRNB2.
CHRNA4/CHRNB2 activates JAK2.
JAK2 activates STAT3.
STAT3 induces expression of IKBKE and CCND1.
CHRNA7 activates ARRB2/ARRB1 and JAK2.
ARRB2/ARRB1 activates SRC.
SRC activates RAF1.
RAF1 activates RB1.
RB1 has lost its interaction with E2F1.
E2F1 induces expression of XIAP, CDC6 and CDC25A.
4-(N-Nitrosomethylamino)-1-(3-pyridyl)-1-butanone activates CHRNA7, CHRNA4/CHRNB2, CHRNA3/CHRNB4 and CHRNA3/CHRNB2.
N'-Nitrosonornicotine activates CHRNA7, CHRNA4/CHRNB2, CHRNA3/CHRNB4 and CHRNA3/CHRNB2.
Calcium cation activates PIK3CB group (PIK3CB, PIK3CA, PIK3CD, PIK3R3, PIK3R1, PIK3R2) and HRAS/KRAS/NRAS.
PIK3CB group activates Phosphatidylinositol-3,4,5-trisphosphate.
Phosphatidylinositol-3,4,5-trisphosphate activates AKT2 group (AKT2, AKT3, AKT1, 132234607 [AKT]).
AKT2 group activates MTOR and NFKB1/RELA.
HRAS/KRAS/NRAS activates RAF1.
RAF1 activates MAP2K1/MAP2K2 by phosphorylation.
MAP2K1/MAP2K2 activates MAPK1/MAPK3 by phosphorylation.
MAPK1/MAPK3 activates FOS, JUN, MYC and BCL2.
Serotonin indirectly activates PRKCA/PRKCB/PRKCG.
PRKCA/PRKCB/PRKCG activates RAF1.
Bombesin indirectly activates PRKCA/PRKCB/PRKCG.
L-Adrenaline activates ADRB1/ADRB2/ADRB3.
ADRB1/ADRB2/ADRB3 activates 132239194 [GNAS]/132239196 [GNAS]/132240130 [GNAS] and GNAI2/GNAI3/GNAI1.
GNAI2/GNAI3/GNAI1 activates PIK3CB group.
AKT2 group inhibits BAD by phosphorylation.
132239194 [GNAS]/132239196 [GNAS]/132240130 [GNAS] activates ADCY1 group (ADCY1, ADCY2, ADCY3, ADCY4, ADCY5, ADCY6, ADCY7, ADCY8, ADCY9).
ADCY1 group activates 3',5'-Cyclic AMP.
3',5'-Cyclic AMP activates PRKACB/PRKACA.
PRKACB/PRKACA activates CREB1 group (CREB1, ATF2, ATF4, CREB3, CREB3L4, CREB3L3, CREB3L1, CREB3L2, CREB5, ATF6B) by phosphorylation.
L-Noradrenaline activates ADRB1/ADRB2/ADRB3.
Nicotine activates ADRB1/ADRB2/ADRB3 and CHRNA9.
CHRNA9 activates PIK3CB group.
PIK3CB group activates RPS6KA6 group (RPS6KA6, RPS6KA3, RPS6KA1, RPS6KA2).
AKT2 group activates ESR1/ESR2 by phosphorylation.
RPS6KA6 group activates ESR1/ESR2.
4-(N-Nitrosomethylamino)-1-(3-pyridyl)-1-butanone activates ADRB1/ADRB2/ADRB3 and CHRNA9.
Bisphenol A activates ESR1/ESR2.
ESR1/ESR2 activates SRC.
SRC activates HRAS/KRAS/NRAS.
MAPK1/MAPK3 activates ESR1/ESR2 by phosphorylation.
Estradiol-17beta activates ESR1/ESR2.
Bisphenol A activates EGFR.
EGFR activates GRB2.
GRB2 activates SOS1/SOS2.
SOS1/SOS2 activates HRAS/KRAS/NRAS.
The complex of VDR/FOS/JUN + ESR1/ESR2 induces expression of CHRNA9 and CCND3.
Arsenite/Sodium arsenite activates EGFR.
EGFR activates PIK3CB group.
AKT2 group indirectly activates MTOR.
MTOR inhibits EIF4EBP1 by phosphorylation.
MTOR activates RPS6KB2/132228678 [RPS6KB]/132228679 [RPS6KB] by phosphorylation.
Progesterone activates PAQR7/PAQR8/PAQR5, PGR and AR.
PAQR7/PAQR8/PAQR5 activates PIK3CB group.
Medroxyprogesterone acetate activates PAQR7/PAQR8/PAQR5, the complex of PGR + SRC, PGR and AR.
The complex of PGR + SRC activates PIK3CB group and GRB2.
PGR induces expression of CCND1, TNFSF11, STAT5B/132218650 [STAT5A], BCL6, KLF5, KLF4, WNT1, NOTCH2 and JAG1.
ESR1/ESR2 induces expression of EGF, FGF8 group (FGF8, FGF16, FGF20, FGF5, FGF6, FGF9, FGF10, FGF17, FGF22, FGF18, FGF7, FGF3, FGF4) and DLL4/DLL3/DLL1.
2,3,7,8-Tetrachlorodibenzodioxin activates AHR.
Benzo[a]pyrene activates AHR.
Hexachlorobenzene activates AHR.
3,3',4,4',5-Pentachlorobiphenyl activates AHR.
The complex of AHR + ARNT induces expression of CYP1A1, CYP1B1, EPHX1 group (EPHX1, EPHX3, EPHX4, 132235327 [EPHX2], 132235331 [EPHX2]), UGT1A1 group (UGT1A1, 132218348 [UGT], 132218369 [UGT], 132218379 [UGT], 132218386 [UGT], 132218402 [UGT], 132218448 [UGT], 132218478 [UGT], 132218507 [UGT], 132218514 [UGT], 132238369 [UGT], 132238370 [UGT]) and 132216860 [CYP2B].
Bis(2-ethylhexyl)phthalate activates PPARA.
Di(2-ethylhexyl) adipate activates PPARA.
Nafenopin activates PPARA.
Clofibrate activates PPARA.
Gemfibrozil activates PPARA.
Trichloroacetate activates PPARA.
RXRA/RXRB/RXRG induces expression of 132216860 [CYP2B], 132232293 [CYP3A] group (132232293 [CYP3A], 132232294 [CYP3A], 132232295 [CYP3A], 132232296 [CYP3A]) and CYP1A1/CYP1A2.
PPARA binds RXRA/RXRB/RXRG.

Genes
132218348: UDP-glucuronosyltransferase 2A1 isoform X1 [K00699; EC 2.4.1.17]
132218369: UDP-glucuronosyltransferase 2B31-like [K00699; EC 2.4.1.17]
132218379: UDP-glucuronosyltransferase 2B31-like isoform X1 [K00699; EC 2.4.1.17]
132218386: UDP-glucuronosyltransferase 2B31-like isoform X1 [K00699; EC 2.4.1.17]
132218402: UDP-glucuronosyltransferase 2B31-like [K00699; EC 2.4.1.17]
132218448: UDP-glucuronosyltransferase 2B31-like isoform X1 [K00699; EC 2.4.1.17]
132218478: UDP-glucuronosyltransferase 2A1-like isoform X1 [K00699; EC 2.4.1.17]
132218507: UDP-glucuronosyltransferase 2A3-like [K00699; EC 2.4.1.17]
132218514: UDP-glucuronosyltransferase 2B31-like isoform X1 [K00699; EC 2.4.1.17]
132238369: UDP-glucuronosyltransferase 1A10-like [K00699; EC 2.4.1.17]
132238370: UDP-glucuronosyltransferase 1-6-like [K00699; EC 2.4.1.17]
UGT1A1 (132238374): UDP-glucuronosyltransferase 1A1 isoform X1 [K00699; EC 2.4.1.17]
PIK3CB (132215517): phosphatidylinositol 4,5-bisphosphate 3-kinase catalytic subunit beta isoform isoform X1 [K00922; EC 2.7.1.153]
PIK3CA (132230128): phosphatidylinositol 4,5-bisphosphate 3-kinase catalytic subunit alpha isoform isoform X1 [K00922; EC 2.7.1.153]
PIK3CD (132231710): phosphatidylinositol 4,5-bisphosphate 3-kinase catalytic subunit delta isoform isoform X1 [K00922; EC 2.7.1.153]
EPHX1 (132222379): microsomal epoxide hydrolase [K01253; EC 3.3.2.9]
BAD (132241476): bcl2-associated agonist of cell death isoform X1 [K02158]
BCL2 (132239657): apoptosis regulator Bcl-2 isoform X1 [K02161]
CDC6 (132218977): cell division control protein 6 [K02213]
NFKB1 (132215694): nuclear factor NF-kappa-B p105 subunit isoform X1 [K02580]
PIK3R3 (132231240): phosphatidylinositol 3-kinase regulatory subunit gamma isoform X1 [K02649]
PIK3R1 (132233575): phosphatidylinositol 3-kinase regulatory subunit alpha isoform X1 [K02649]
PIK3R2 (132234815): phosphatidylinositol 3-kinase regulatory subunit beta [K02649]
PRKCA (132218608): protein kinase C alpha type isoform X1 [K02677; EC 2.7.11.13]
HRAS (132241831): GTPase HRas isoform X1 [K02833]
SOS1 (132213451): son of sevenless homolog 1 isoform X1 [K03099]
SOS2 (132234986): son of sevenless homolog 2 isoform X1 [K03099]
WNT1 (132226098): wingless-type MMTV integration site family, member 1 [K03209]
HSP90AA1 (132230007): molecular chaperone HtpG [K04079]
HSP90AB1 (132237278): molecular chaperone HtpG [K04079]
ADRB1 (132214353): adrenergic receptor beta-1 [K04141]
ADRB2 (132235828): adrenergic receptor beta-2 [K04142]
ADRB3 (132228636): adrenergic receptor beta-3 [K04143]
CACNA1A (132234940): voltage-dependent P/Q-type calcium channel subunit alpha-1A isoform X1 [K04344]
PRKACB (132230901): cAMP-dependent protein kinase catalytic subunit beta isoform X1 [K04345; EC 2.7.11.11]
PRKACA (132234959): cAMP-dependent protein kinase catalytic subunit alpha [K04345; EC 2.7.11.11]
EGF (132214841): pro-epidermal growth factor isoform X1 [K04357]
FGF8 (132214561): fibroblast growth factor 8 isoform X1 [K04358]
FGF16 (132224380): fibroblast growth factor 16 [K04358]
FGF20 (132226467): fibroblast growth factor 20 [K04358]
FGF5 (132227184): fibroblast growth factor 5 isoform X1 [K04358]
FGF6 (132228044): fibroblast growth factor 6 [K04358]
FGF9 (132228208): fibroblast growth factor 9 [K04358]
FGF10 (132233699): fibroblast growth factor 10 [K04358]
FGF17 (132234095): fibroblast growth factor 17 isoform X1 [K04358]
FGF22 (132235309): fibroblast growth factor 22 isoform X1 [K04358]
FGF18 (132235958): fibroblast growth factor 18 isoform X1 [K04358]
FGF7 (132237395): fibroblast growth factor 7 [K04358]
FGF3 (132242328): fibroblast growth factor 3 [K04358]
FGF4 (132242329): fibroblast growth factor 4 [K04358]
EGFR (132211195): epidermal growth factor receptor isoform X1 [K04361; EC 2.7.10.1]
GRB2 (132219091): growth factor receptor-bound protein 2 isoform X1 [K04364]
RAF1 (132215436): RAF proto-oncogene serine/threonine-protein kinase isoform X1 [K04366; EC 2.7.11.1]
MAP2K1 (132235370): dual specificity mitogen-activated protein kinase kinase 1 [K04368; EC 2.7.12.2]
MAP2K2 (132235183): dual specificity mitogen-activated protein kinase kinase 2 isoform X1 [K04369; EC 2.7.12.2]
MAPK1 (132222289): mitogen-activated protein kinase 1 [K04371; EC 2.7.11.24]
MAPK3 (132232782): mitogen-activated protein kinase 3 [K04371; EC 2.7.11.24]
RPS6KA6 (132223240): ribosomal protein S6 kinase alpha-6 isoform X1 [K04373; EC 2.7.11.1]
RPS6KA3 (132223323): ribosomal protein S6 kinase alpha-3 isoform X1 [K04373; EC 2.7.11.1]
RPS6KA1 (132231484): ribosomal protein S6 kinase alpha-1 isoform X1 [K04373; EC 2.7.11.1]
RPS6KA2 (132236704): ribosomal protein S6 kinase alpha-2 isoform X1 [K04373; EC 2.7.11.1]
ATF4 (132226928): cyclic AMP-dependent transcription factor ATF-4 [K04374]
MYC (132219747): myc proto-oncogene protein [K04377]
FOS (132231259): protein c-Fos [K04379]
ARRB2 (132218117): beta-arrestin-2 [K04439]
ARRB1 (132240789): beta-arrestin-1 isoform X1 [K04439]
JAK2 (132211932): Janus kinase 2 [K04447; EC 2.7.10.2]
JUN (132231012): transcription factor Jun [K04448]
ATF2 (132238509): cyclic AMP-dependent transcription factor ATF-2 isoform X1 [K04450]
AKT2 (132216889): RAC-beta serine/threonine-protein kinase [K04456; EC 2.7.11.1]
AKT3 (132222407): RAC-gamma serine/threonine-protein kinase isoform X1 [K04456; EC 2.7.11.1]
AKT1 (132228444): LOW QUALITY PROTEIN: RAC-alpha serine/threonine-protein kinase [K04456; EC 2.7.11.1]
132234607: RAC serine/threonine-protein kinase [K04456; EC 2.7.11.1]
CCND1 (132241301): G1/S-specific cyclin-D1 isoform X1 [K04503]
GNAI2 (132215835): guanine nucleotide-binding protein G(i) subunit alpha-2 [K04630]
GNAI3 (132220508): guanine nucleotide-binding protein G(i) subunit alpha-3 [K04630]
GNAI1 (132243106): guanine nucleotide-binding protein G(i) subunit alpha-1 [K04630]
132239194: guanine nucleotide-binding protein G(s) subunit alpha [K04632]
132239196: guanine nucleotide-binding protein G(s) subunit alpha [K04632]
132240130: guanine nucleotide-binding protein G(s) subunit alpha [K04632]
132228678: LOW QUALITY PROTEIN: ribosomal protein S6 kinase beta-2-like [K04688; EC 2.7.11.1]
132228679: LOW QUALITY PROTEIN: ribosomal protein S6 kinase beta-2-like [K04688; EC 2.7.11.1]
RPS6KB2 (132241334): ribosomal protein S6 kinase beta-2 isoform X1 [K04688; EC 2.7.11.1]
STAT3 (132218651): signal transducer and activator of transcription 3 [K04692]
XIAP (132224354): E3 ubiquitin-protein ligase XIAP [K04725; EC 2.3.2.27]
RELA (132241412): transcription factor p65 isoform X1 [K04735]
CHRNA3 (132222739): nicotinic acetylcholine receptor alpha-3 [K04805]
CHRNA4 (132239143): nicotinic acetylcholine receptor alpha-4 [K04806]
CHRNA7 (132222750): nicotinic acetylcholine receptor alpha-7 [K04809]
CHRNA9 (132219997): nicotinic acetylcholine receptor alpha-9 [K04810]
CHRNB2 (132221280): nicotinic acetylcholine receptor beta-2 [K04813]
CHRNB4 (132222757): nicotinic acetylcholine receptor beta-4 [K04815]
CACNA1B (132212581): voltage-dependent N-type calcium channel subunit alpha-1B isoform X1 [K04849]
CACNA1C (132228098): voltage-dependent L-type calcium channel subunit alpha-1C isoform X1 [K04850]
CACNA1D (132215285): LOW QUALITY PROTEIN: voltage-dependent L-type calcium channel subunit alpha-1D [K04851]
CACNA1F (132224732): voltage-dependent L-type calcium channel subunit alpha-1F [K04853]
CACNA1S (132222573): voltage-dependent L-type calcium channel subunit alpha-1S isoform X1 [K04857]
VEGFA (132237283): vascular endothelial growth factor A, long form [K05448]
TNFSF11 (132228392): tumor necrosis factor ligand superfamily member 11 [K05473]
SRC (132239597): proto-oncogene tyrosine-protein kinase Src isoform X1 [K05704; EC 2.7.10.2]
CREB1 (132238165): cyclic AMP-responsive element-binding protein 1 isoform X1 [K05870]
DLL4 (132211571): delta [K06051]
DLL3 (132217349): delta [K06051]
DLL1 (132236687): delta [K06051]
JAG1 (132239352): jagged-1 [K06052]
RB1 (132228354): retinoblastoma-associated protein [K06618]
CDC25A (132215909): M-phase inducer phosphatase 1 [K06645; EC 3.1.3.48]
MTOR (132231688): serine/threonine-protein kinase mTOR [K07203; EC 2.7.11.1]
EIF4EBP1 (132228645): (RefSeq) eukaryotic translation initiation factor 4E-binding protein 1 [K07205]
IKBKE (132221227): inhibitor of nuclear factor kappa-B kinase subunit epsilon isoform X1 [K07211; EC 2.7.11.10]
PPARA (132226872): peroxisome proliferator-activated receptor alpha [K07294]
CYP1A1 (132212050): cytochrome P450 family 1 subfamily A1 [K07408; EC 1.14.14.1]
CYP1A2 (132226266): cytochrome P450 family 1 subfamily A2 [K07409; EC 1.14.14.1]
CYP1B1 (132213463): cytochrome P450 family 1 subfamily B1 [K07410; EC 1.14.14.1]
132216860: cytochrome P450 family 2 subfamily B [K07412; EC 1.14.14.1]
132232293: cytochrome P450 family 3 subfamily A [K07424; EC 1.14.14.1]
132232294: cytochrome P450 family 3 subfamily A [K07424; EC 1.14.14.1]
132232295: cytochrome P450 family 3 subfamily A [K07424; EC 1.14.14.1]
132232296: cytochrome P450 family 3 subfamily A [K07424; EC 1.14.14.1]
KRAS (132227384): GTPase KRas isoform X1 [K07827]
NRAS (132221210): GTPase NRas [K07828]
ADCY1 (132211234): adenylate cyclase type 1 [K08041; EC 4.6.1.1]
ADCY2 (132233655): adenylate cyclase type 2 isoform X1 [K08042; EC 4.6.1.1]
ADCY3 (132213586): adenylate cyclase type 3 isoform X1 [K08043; EC 4.6.1.1]
ADCY4 (132241024): adenylate cyclase type 4 isoform X1 [K08044; EC 4.6.1.1]
ADCY5 (132230329): adenylate cyclase type 5 [K08045; EC 4.6.1.1]
ADCY6 (132227516): adenylate cyclase type 6 isoform X1 [K08046; EC 4.6.1.1]
ADCY7 (132217592): adenylate cyclase type 7 isoform X1 [K08047; EC 4.6.1.1]
ADCY8 (132219755): adenylate cyclase type 8 isoform X1 [K08048; EC 4.6.1.1]
ADCY9 (132233026): adenylate cyclase type 9 isoform X1 [K08049; EC 4.6.1.1]
RXRA (132212548): retinoid X receptor alpha [K08524]
RXRB (132237480): retinoid X receptor beta [K08525]
RXRG (132220657): retinoid X receptor gamma [K08526]
VDR (132227500): vitamin D3 receptor [K08539]
ESR1 (132236787): estrogen receptor alpha [K08550]
ESR2 (132233382): estrogen receptor beta [K08551]
PGR (132240632): progesterone receptor [K08556]
AR (132223780): androgen receptor [K08557]
132235327: soluble epoxide hydrolase / lipid-phosphate phosphatase [K08726; EC 3.3.2.10, 3.1.3.76]
132235331: soluble epoxide hydrolase / lipid-phosphate phosphatase [K08726; EC 3.3.2.10, 3.1.3.76]
CREB5 (132243073): cyclic AMP-responsive element-binding protein 5 [K09047]
CREB3 (132212132): cyclic AMP-responsive element-binding protein 3 [K09048]
CREB3L4 (132220968): cyclic AMP-responsive element-binding protein 3 [K09048]
CREB3L3 (132235181): cyclic AMP-responsive element-binding protein 3 [K09048]
CREB3L1 (132241220): cyclic AMP-responsive element-binding protein 3 [K09048]
CREB3L2 (132242806): cyclic AMP-responsive element-binding protein 3 [K09048]
ATF6B (132237692): cyclic AMP-dependent transcription factor ATF-6 beta [K09049]
AHR (132243010): aryl hydrocarbon receptor [K09093]
ARNT (132220678): aryl hydrocarbon receptor nuclear translocator isoform X1 [K09097]
KLF5 (132228438): krueppel-like factor 5 [K09206]
HSP90B1 (132227095): heat shock protein 90kDa beta [K09487]
CCND3 (132237332): G1/S-specific cyclin-D3 isoform X1 [K10152]
132218650: signal transducer and activator of transcription 5A [K11223]
STAT5B (132218652): signal transducer and activator of transcription 5B [K11224]
KPNB1 (132218907): importin subunit beta-1 [K14293]
KPNA6 (132231382): importin subunit alpha-6/7 [K15042]
KPNA5 (132236822): importin subunit alpha-6/7 [K15042]
132229310: importin subunit alpha-8-like [K15043]
132242006: importin subunit alpha-1-like [K15043]
132242018: importin subunit alpha-1-like [K15043]
BCL6 (132230224): B-cell lymphoma 6 protein [K15618]
PTGES3 (132227779): prostaglandin E synthase 3 isoform X1 [K15730; EC 5.3.99.3]
132232621: cytosolic prostaglandin-E synthase [K15730; EC 5.3.99.3]
E2F1 (132239525): transcription factor E2F1 [K17454]
AIPL1 (132217780): AH receptor-interacting protein [K17767]
AIP (132241329): AH receptor-interacting protein [K17767]
KLF4 (132212239): krueppel-like factor 4 [K17846]
FGF2 (132235554): fibroblast growth factor 2 [K18497]
PRKCB (132232673): protein kinase C beta type isoform X1 [K19662; EC 2.7.11.13]
PRKCG (132216549): protein kinase C gamma type [K19663; EC 2.7.11.13]
NOTCH2 (132220446): Notch 2 [K20994]
EPHX3 (132234893): epoxide hydrolase 3 [K22368; EC 3.3.2.10]
EPHX4 (132230812): epoxide hydrolase 4 [K22369; EC 3.3.-.-]
KPNA3 (132228343): importin subunit alpha-4/3 [K23583]
KPNA4 (132230068): importin subunit alpha-4/3 [K23583]
KPNA1 (132230348): importin subunit alpha-5 [K23940]
PAQR7 (132231507): membrane progestin receptor alpha [K25039]
PAQR8 (132237236): membrane progestin receptor beta [K25040]
PAQR5 (132235134): membrane progestin receptor gamma [K25041]
